One subsystem of Path2Models BMID000000141011, a genome-scale metabolic model of Nasonia vitripennis: 19 reactions and 22 genes.
The model assigns no subsystems; reactions are grouped by the KEGG pathway of their KEGG reaction, so a group may be only a fragment of its pathway. Arrows are two-way because the pipeline did not curate directions.

reaction | equation | compartment | EC | gene rule | PMID
isocitrate hydro-lyase (cis-aconitate-forming) | H2O + cis-aconitate(3-) ⇌ isocitrate(3-) | intracellular | 4.2.1.3 | LOC100124130 | -
citrate hydro-lyase (cis-aconitate-forming) | H2O + cis-aconitate(3-) ⇌ citrate | intracellular | 4.2.1.3, 4.2.1.4 | LOC100124130 | -
acetyl-CoA:oxaloacetate C-acetyltransferase (thioester-hydrolysing) | H2O + acetyl-CoA(4-) + oxaloacetate ⇌ H(+) + CoA + citrate | intracellular | 2.3.3.1, 2.3.3.3, 4.1.3.7 | LOC100122801 or ATPCL | -
Acetyl-CoA:acetyl-CoA C-acetyltransferase | CoA + acetoacetyl-CoA(4-) ⇌ 2 acetyl-CoA(4-) | intracellular | 2.3.1.16, 2.3.1.9 | Acat1 or Acat2 | -
L-Glutamate:ammonia ligase (ADP-forming) | H(+) + L-glutamine zwitterion + ADP + phosphate ⇌ NH4(+) + ATP + L-glutamate | intracellular | 6.3.1.2 | LOC100114494 or GLS | -
Glycine:2-oxoglutarate aminotransferase | 2-oxoglutarate + glycine ⇌ glyoxylate + L-glutamate | intracellular | 2.6.1.4, 2.6.1.44 | Agxt or LOC100123739 or LOC100118424 | -
L-Serine:glyoxylate aminotransferase | L-serine + glyoxylate ⇌ glycine + 3-hydroxypyruvate | intracellular | 2.6.1.45 | Agxt | -
5,10-Methylenetetrahydrofolate:glycine hydroxymethyltransferase | (6R)-5,10-methylenetetrahydrofolate + H2O + glycine ⇌ L-serine + (6S)-5,6,7,8-tetrahydrofolate | intracellular | 2.1.2.1 | Shmt or LOC100116566 | -
glycine synthase | glycine + (6S)-5,6,7,8-tetrahydrofolate + NAD(+) ⇌ NADH(2-) + CO(2) + NH4(+) + (6R)-5,10-methylenetetrahydrofolate | intracellular | 1.4.4.2, 1.8.1.4, 2.1.2.10 | ppl | -
(S)-malate:NAD+ oxidoreductase | H(+) + NADH(2-) + oxaloacetate ⇌ NAD(+) + (S)-malate | intracellular | 1.1.1.299, 1.1.1.37, 1.1.1.38 | Mdh2 or 100118243 or Mdh1 | -
D-Glycerate:NAD+ 2-oxidoreductase | H(+) + NADH(2-) + 3-hydroxypyruvate ⇌ D-glycerate + NAD(+) | intracellular | 1.1.1.26, 1.1.1.29, 1.1.1.79, 1.1.1.81 | LOC100116505 | -
ATP:(R)-glycerate 3-phosphotransferase | H(+) + 3-phospho-D-glycerate + ADP ⇌ D-glycerate + ATP | intracellular | 2.7.1.31 | LOC100124224 | -
D-Glycerate:NADP+ 2-oxidoreductase | H(+) + 3-hydroxypyruvate + NADPH ⇌ D-glycerate + NADP(+) | intracellular | 1.1.1.79, 1.1.1.81, 1.1.1.92 | LOC100116505 | -
glycolate:NADP+ oxidoreductase | H(+) + NADPH + glyoxylate ⇌ glycolate + NADP(+) | intracellular | 1.1.1.26, 1.1.1.79 | LOC100116505 or Hao | -
Glycolate:oxygen 2-oxidoreductase | hydrogen peroxide + glyoxylate ⇌ glycolate + dioxygen | intracellular | 1.1.3.-, 1.1.3.15 | Hao or LOC100116505 | -
Glycolate:NAD+ oxidoreductase | H(+) + NADH(2-) + glyoxylate ⇌ glycolate + NAD(+) | intracellular | 1.1.1.26, 1.1.1.29, 1.1.1.79 | LOC100116505 or Hao | -
hydrogen-peroxide:hydrogen-peroxide oxidoreductase | 2 H2O + dioxygen ⇌ 2 hydrogen peroxide | intracellular | 1.11.1.21, 1.11.1.6 | Cat | -
hydroxypyruvate aldose-ketose-isomerase | 3-hydroxypyruvate ⇌ 2-hydroxy-3-oxopropanoate | intracellular | 5.3.1.22 | Gip | -
N-Formyl-L-kynurenine amidohydrolase | H(+) + L-kynurenine zwitterion + formate ⇌ N-formyl-L-kynurenine zwitterion + H2O | intracellular | 3.5.1.9 | KFase | -

Subsystem: Glyoxylate and dicarboxylate metabolism